Degradation of flavonoids - Chryseobacterium taihuense
KEGG pathway ctai00946
Organism: Chryseobacterium taihuense (Prokaryotes > Bacteria > Bacteroidota > Chryseobacterium)
Projected from a reference pathway through KEGG orthologs, so not all of it need apply to this organism.
Only part of this genome's gene assignments is listed here.
Class: Metabolism > Biosynthesis of other secondary metabolites

## Reactions
Daidzin => Daidzein. Daidzin + H2O <=> Daidzein + beta-D-Glucose (R13051, EC 3.2.1.21). Catalysed by beta-glucosidase: bglB (NCTC12078_00195), bglX_1 (NCTC12078_00585), bglX_2 (NCTC12078_00862).
Genistin => Genistein. Genistin + H2O <=> Genistein + beta-D-Glucose (R13052, EC 3.2.1.21). Catalysed by beta-glucosidase: bglB, bglX_1, bglX_2.
Isoquercitrin => Quercetin. Isoquercitrin + H2O <=> Quercetin + beta-D-Glucose (R13065, EC 3.2.1.21). Catalysed by beta-glucosidase: bglB, bglX_1, bglX_2.
Naringenin 7-O-beta-D-glucoside => Naringenin. Naringenin 7-O-beta-D-glucoside + H2O <=> Naringenin + beta-D-Glucose (R13081, EC 3.2.1.21). Catalysed by beta-glucosidase: bglB, bglX_1, bglX_2.
